Carbohydrate-active enzymes of one genome, by CAZy family (locus or protein name [GenBank protein]).
Glycoside Hydrolases (GH) in 45 proteins; GlycosylTransferases (GT) in 170 proteins; Carbohydrate-Binding Modules (CBM) in 16 proteins

GH2
  Bathy14g01370 [CCO19627.1]
GH5
  Bathy08g02370 [CCO17574.1]
  Bathy18g00620 (fragment) [CCO20705.1]
  Bathy18g00630 (fragment) [CCO20718.1]
  Bathy14g01780 [CCO19655.1]
GH13
  Bathy02g03490 [CCO15088.1]
  Bathy16g00430 [CCO20187.1]
  Bathy07g04740 [CCO66062.1]
GH14
  Bathy02g00060 [CCO15312.1]
  Bathy09g03330 [CCO66663.1]
  Bathy09g01350 [CCO66708.1]
GH18
  Bathy16g01660 [CCO20321.1]
GH20
  Bathy14g02430 [CCO19597.1]
GH28
  Bathy01g04070 [CCO13976.1]
GH31
  Bathy06g04630 [CCO17022.1]
  Bathy01g07150 [CCO14193.1]
  Bathy01g05990 [CCO14424.1]
GH33
  Bathy17g00380 [CCO20385.1]
  Bathy08g04480 [CCO17529.1]
  Bathy05g00010 [CCO16590.1]
GH36
  Bathy05g02400 (fragment) [CCO16834.1]
GH37
  Bathy03g05120 [CCO15451.1]
GH47
  Bathy03g02720 [CCO15690.1]
  Bathy19g00090 [CCO20751.1]
  Bathy13g00050 [CCO19409.1]
GH77
  Bathy14g02920 [CCO19626.1]
  Bathy13g00790 [CCO19410.1]
GHnc
  Bathy16g00540 [CCO20205.1]
  Bathy08g01990 [CCO17967.1]
  Bathy10g03050 [CCO18064.1]
  Bathy04g01130 [CCO16089.1]
  Bathy06g00870 [CCO17015.1]
  Bathy08g03560 [CCO17660.1]
  Bathy14g00020 [CCO19653.1]
  Bathy04g00010 [CCO16144.1]
  Bathy15g00720 [CCO20068.1]
  Bathy11g03110 [CCO18691.1]
  Bathy01g05620 [CCO14569.1]
  Bathy01g02780 [CCO14665.1]
  Bathy09g00330 [CCO66844.1]
GT1
  Bathy02g02060 (fragment) [CCO15150.1]
  Bathy11g00650 (fragment) [CCO18423.1]
GT2
  Bathy06g01220 [CCO17094.1]
  Bathy06g01130 [CCO17189.1]
  Bathy11g03800 [CCO18469.1]
  Bathy01g06170 [CCO14250.1]
  Bathy01g05780 [CCO14491.1]
  Bathy12g02740 [CCO19027.1]
  Bathy02g05640 [CCO14729.1]
  Bathy11g00120 (possible fragment) [CCO18767.1]
  Bathy01g02910 [CCO14056.1]
GT4
  Bathy06g03520 [CCO17184.1]
  Bathy02g01910 [CCO15196.1]
  Bathy13g01940 [CCO19290.1]
  Bathy14g01700 (Alg2) [CCO19581.1]
  Bathy10g04060 (fragment) [CCO18005.1]
  Bathy04g03150 [CCO16186.1]
  Bathy07g01090 [CCO66368.1]
GT4+GT2
  Bathy12g01940 [CCO19085.1]
  Bathy10g01090 [CCO18172.1]
GT4+GT41
  Bathy01g01820 [CCO14164.1]
GT5
  Bathy16g02240 [CCO20293.1]
  Bathy17g00890 [CCO20428.1]
  Bathy05g03190 [CCO16645.1]
  Bathy09g01670 [CCO66643.1]
GT8
  Bathy04g03520 [CCO16079.1]
  Bathy19g00650 [CCO20755.1]
GT20
  Bathy01g02420 [CCO14354.1]
  Bathy07g02380 [CCO66237.1]
GT22
  Bathy13g00280 [CCO19457.1]
  Bathy03g01390 [CCO15417.1]
  Bathy05g00720 [CCO16845.1]
  Bathy09g02370 [CCO66843.1]
GT23
  Bathy14g01070 [CCO19554.1]
GT24
  Bathy01g01410 [CCO13975.1]
GT28
  Bathy14g01530 [CCO19536.1]
GT29
  Bathy08g03460 [CCO17964.1]
  Bathy19g00280 [CCO20777.1]
GT32
  Bathy10g03590 [CCO17993.1]
GT33
  Bathy16g01550 [CCO20155.1]
GT34
  Bathy02g00880 [CCO15314.1]
  Bathy14g00350 [CCO19772.1]
  Bathy10g01950 [CCO17994.1]
GT35
  Bathy13g02560 [CCO19374.1]
  Bathy18g01360 [CCO20720.1]
GT47
  Bathy13g01200 [CCO19420.1]
  Bathy13g02470 [CCO19445.1]
  Bathy04g01270 (probable fragment) [CCO16179.1]
  Bathy01g06390 (probable fragment) [CCO13983.1]
  Bathy01g00950 [CCO14590.1]
GT48
  Bathy02g04040 (fragment) [CCO15293.1]
GT49
  Bathy10g03960 [CCO18391.1]
GT50
  Bathy08g01330 [CCO17848.1]
GT58
  Bathy06g00560 [CCO17082.1]
GT64
  Bathy17g01230 (probable fragment) [CCO20567.1]
  Bathy19g00100 [CCO20744.1]
GT66
  Bathy03g03570 [CCO15828.1]
GT71
  Bathy01g02960 [CCO14420.1]
GT76
  Bathy08g05080 [CCO17649.1]
GT77
  Bathy06g04530 [CCO17310.1]
  Bathy03g04890 [CCO15382.1]
  Bathy10g00350 [CCO18243.1]
  Bathy15g00690 [CCO20092.1]
  Bathy07g00980 [CCO66299.1]
GT77+GT77
  Bathy05g02080 [CCO16774.1]
GT95
  Bathy07g03300 [CCO66317.1]
  Bathy06g01440 [CCO17200.1]
  Bathy07g03670 [CCO66373.1]
  Bathy02g04830 [CCO14965.1]
  Bathy14g00090 [CCO19691.1]
GT96
  Bathy01g04330 [CCO14452.1]
  Bathy06g04550 (fragment) [CCO17337.1]
GT116
  Bathy05g02930 (fragment) [CCO16498.1]
GTnc
  Bathy16g02030 [CCO20137.1]
  Bathy16g00080 [CCO20255.1]
  Bathy12g01270 [CCO18792.1]
  Bathy12g03250 (fragment) [CCO19054.1]
  Bathy06g02370 [CCO17106.1]
  Bathy06g04740 [CCO17272.1]
  Bathy06g00090 [CCO17273.1]
  Bathy02g03500 [CCO14725.1]
  Bathy02g02880 [CCO14903.1]
  Bathy02g00330 [CCO14921.1]
  Bathy02g05820 [CCO15185.1]
  Bathy17g00490 [CCO20534.1]
  Bathy08g03250 [CCO17554.1]
  Bathy08g02300 [CCO17862.1]
  Bathy08g02220 [CCO17884.1]
  Bathy03g03610 [CCO15361.1]
  Bathy03g05020 [CCO15386.1]
  Bathy03g00100 [CCO15532.1]
  Bathy03g03830 [CCO15661.1]
  Bathy03g01920 [CCO15793.1]
  Bathy03g03560 [CCO15800.1]
  Bathy14g00960 [CCO19742.1]
  Bathy10g03800 [CCO18067.1]
  Bathy10g02720 [CCO18099.1]
  Bathy04g03220 [CCO16063.1]
  Bathy04g00630 [CCO16288.1]
  Bathy15g02210 [CCO20094.1]
  Bathy11g02810 [CCO18655.1]
  Bathy11g00970 [CCO18657.1]
  Bathy05g05030 [CCO16841.1]
  Bathy05g00460 [CCO16934.1]
  Bathy01g02480 [CCO14133.1]
  Bathy01g00690 [CCO14352.1]
  Bathy01g05930 [CCO14487.1]
  Bathy16g00850 (fragment) [CCO20123.1]
  Bathy16g02160 [CCO20298.1]
  Bathy16g01100 [CCO20318.1]
  Bathy12g00730 [CCO18852.1]
  Bathy12g03090 [CCO18906.1]
  Bathy12g00960 [CCO19155.1]
  Bathy06g03570 [CCO17013.1]
  Bathy06g03780 [CCO17073.1]
  Bathy06g01030 [CCO17188.1]
  Bathy06g02500 [CCO17331.1]
  Bathy06g03840 (possible fragment) [CCO17400.1]
  Bathy02g00980 [CCO14773.1]
  Bathy02g00660 [CCO14843.1]
  Bathy02g03900 [CCO14849.1]
  Bathy02g02420 [CCO14999.1]
  Bathy02g01360 [CCO15033.1]
  Bathy02g01080 [CCO15290.1]
  Bathy02g02790 [CCO15302.1]
  Bathy17g00340 [CCO20362.1]
  Bathy17g01440 [CCO20365.1]
  Bathy17g02140 [CCO20379.1]
  Bathy17g01750 [CCO20466.1]
  Bathy17g01020 [CCO20566.1]
  Bathy08g04720 [CCO17794.1]
  Bathy08g04180 [CCO17888.1]
  Bathy03g01950 [CCO15421.1]
  Bathy03g02190 [CCO15719.1]
  Bathy03g05350 [CCO15849.1]
  Bathy18g00100 [CCO20710.1]
  Bathy14g02520 (fragment) [CCO19590.1]
  Bathy14g02010 [CCO19706.1]
  Bathy10g02190 [CCO18073.1]
  Bathy10g03430 [CCO18109.1]
  Bathy10g02900 [CCO18159.1]
  Bathy19g00380 [CCO20753.1]
  Bathy19g00420 [CCO20778.1]
  Bathy19g00370 [CCO20781.1]
  Bathy19g00220 [CCO20801.1]
  Bathy11g02440 [CCO18478.1]
  Bathy11g00230 [CCO18546.1]
  Bathy11g02100 [CCO18741.1]
  Bathy11g01970 [CCO18756.1]
  Bathy01g05530 [CCO13980.1]
  Bathy01g02080 [CCO13989.1]
  Bathy01g01700 [CCO14389.1]
  Bathy01g00040 (possible fragment) [CCO14401.1]
  Bathy09g00720 [CCO66481.1]
  Bathy09g00390 [CCO66500.1]
  Bathy09g02140 [CCO66613.1]
  Bathy09g02680 [CCO66758.1]
  Bathy09g03940 [CCO66835.1]
  Bathy09g02690 [CCO66879.1]
  Bathy07g00050 [CCO66000.1]
  Bathy07g01030 [CCO66248.1]
  Bathy07g04870 (fragment) [CCO66361.1]
  Bathy17g01570 [CCO20454.1]
  Bathy17g01390 [CCO20499.1]
CBM20
  Bathy11g00110 [CCO18471.1]
  Bathy05g01880 [CCO16587.1]
  Bathy05g00570 [CCO16683.1]
CBM41+CBM48+GH13
  Bathy08g01590 [CCO17805.1]
CBM45+CBM45
  Bathy17g01900 [CCO20386.1]
CBM45+CBM45+GH13
  Bathy11g00510 [CCO18564.1]
CBM48
  Bathy08g00810 [CCO17840.1]
  Bathy11g01900 [CCO18773.1]
CBM48+GH13
  Bathy06g02210 [CCO17036.1]
  Bathy08g03320 [CCO17740.1]
  Bathy12g01280 [CCO18922.1]
CBM53+CBM53+CBM53+GT5
  Bathy17g00910 [CCO20463.1]
CBM53+CBM53+GT5
  Bathy05g03390 [CCO16924.1]
  Bathy16g01140 [CCO20170.1]
CBM96+CBM96
  Bathy08g04110 [CCO17602.1]

Together, these records describe Bathycoccus prasinos RCC1105.